Tartrate degradation in Rhizobium etli CFN 42

Class: Carbohydrate acid metabolism. Proteins placed by automatic annotation (unreviewed entries).

Sub-pathway: 2-hydroxy-3-oxosuccinate from L-tartrate
Step 1 of 1: tartrate dehydrogenase (EC 1.1.1.93); D-malate dehydrogenase (decarboxylating) (EC 1.1.1.83); tartrate decarboxylase (EC 4.1.1.73). Genes: RHE_PF00339 (Q2JYV7)
  tartrate + NAD(+) = 2-hydroxy-3-oxosuccinate + NADH + H(+) [RHEA:18853]
  (2R,3S)-tartrate + NAD(+) = 2-hydroxy-3-oxosuccinate + NADH + H(+) [RHEA:16457]
  (2R,3R)-tartrate + NAD(+) = 2-hydroxy-3-oxosuccinate + NADH + H(+) [RHEA:15209]
  (R)-malate + NAD(+) = pyruvate + CO2 + NADH [RHEA:18365]
  (2R,3R)-tartrate + H(+) = (R)-glycerate + CO2 [RHEA:13317]
